Lysine biosynthesis in Candidatus Bipolaricaulis anaerobius

Genome GCF_900465355.1 (Other_Bacteria); 3 of 12 orthologous groups present.

- AbgB, N-acetyldiaminopimelate deacetylase (COG1473; EC 3.5.1.47): BARAN1_RS04770 (WP_122031407.1, 389 aa)
- ARO8, 2-aminoadipate aminotransferase (COG1167; EC 2.6.1.39): BARAN1_RS00485 (WP_157959329.1, 408 aa)
- Saccharopine reductase, EC 1.5.1.10 (COG1748): BARAN1_RS04355 (WP_122031235.1, 410 aa), BARAN1_RS05765 (WP_122031598.1, 386 aa)
Not found in this genome: MetL1 (COG0527), Asd (COG0136), DapA (COG0329), DapB (COG0289), DapD (COG2171), DapF (COG0253), LysA (COG0019), LysX (COG0189), Lys2b (COG3320)
